Phenylalanine metabolism - Prionailurus viverrinus (fishing cat)
KEGG pathway pviv00360
Organism: Prionailurus viverrinus (fishing cat) (Eukaryotes > Animals > Mammals > Carnivora)
Genes are placed on KEGG's reference pathway by orthology. The organism may not use every step.
Class: Metabolism > Amino acid metabolism

Reactions:
- Phenylacetyl-CoA => Phenylacetylglycine. Phenylacetyl-CoA + Glycine <=> Phenylacetylglycine + CoA (R05841, EC 2.3.1.192). Catalysed by glycine N-phenylacetyltransferase: 125176692.
- Phenylpyruvate <=> L-Phenylalanine. L-Phenylalanine + 2-Oxoglutarate <=> Phenylpyruvate + L-Glutamate (R00694, EC 2.6.1.1, 2.6.1.5). Catalysed by tyrosine aminotransferase: TAT (125152963); aspartate aminotransferase, cytoplasmic: GOT1 (125148176), GOT1L1 (125163319); aspartate aminotransferase, mitochondrial: GOT2 (125153460).
- Phenylpyruvate => 2-Hydroxyphenylacetate. Phenylpyruvate + Oxygen <=> 2-Hydroxyphenylacetate + CO2 (R01372, EC 1.13.11.27). Catalysed by 4-hydroxyphenylpyruvate dioxygenase: HPD (125149661).
- Phenylacetaldehyde <=> Phenylacetic acid. Phenylacetaldehyde + NAD+ + H2O <=> Phenylacetic acid + NADH + H+ (R02536, EC 1.2.1.5). Catalysed by aldehyde dehydrogenase (NAD(P)+): ALDH3A1 (125151699), ALDH3B1 (125176259), ALDH3B2 (125176782).
- Phenylacetaldehyde <=> Phenylacetic acid. Phenylacetaldehyde + NADP+ + H2O <=> Phenylacetic acid + NADPH + H+ (R02537, EC 1.2.1.5). Catalysed by aldehyde dehydrogenase (NAD(P)+): ALDH3A1, ALDH3B1, ALDH3B2.
- Phenylpyruvate <=> 2-Hydroxy-3-phenylpropenoate (R01378, EC 5.3.2.1). Catalysed by phenylpyruvate tautomerase: MIF (125149472).
- L-Phenylalanine => Phenylpyruvate. L-Phenylalanine + H2O + Oxygen <=> Phenylpyruvate + Ammonia + Hydrogen peroxide (R00689, EC 1.4.3.2). Catalysed by L-amino-acid oxidase: IL4I1 (125153669), 125171765.
- L-Phenylalanine => Phenethylamine. L-Phenylalanine <=> Phenethylamine + CO2 (R00699, EC 4.1.1.28). Catalysed by aromatic-L-amino-acid/L-tryptophan decarboxylase: DDC (125160238).
- Phenethylamine <=> Phenylacetaldehyde. Phenethylamine + Oxygen + H2O <=> Phenylacetaldehyde + Ammonia + Hydrogen peroxide (R02613, EC 1.4.3.21, 1.4.3.4). Catalysed by monoamine oxidase: 125157308, MAOB (125157821); primary-amine oxidase: AOC2 (125158592), 125158574, 125158723.
- L-Phenylalanine => L-Tyrosine. Tetrahydrobiopterin + L-Phenylalanine + Oxygen <=> Dihydrobiopterin + L-Tyrosine + H2O (R01795, EC 1.14.16.1). Catalysed by phenylalanine-4-hydroxylase: PAH (125170440).

Compounds on the reference map, across all species:
Pyruvate; Acetyl-CoA; Succinate; L-Phenylalanine; L-Tyrosine; Acetaldehyde; Succinyl-CoA; Fumarate; Phenylpyruvate; trans-Cinnamate; Benzoyl-CoA; Phenylacetyl-CoA; 2-Hydroxy-2,4-pentadienoate; Phenylacetaldehyde; 4-Hydroxyphenylacetate; 3-(2-Hydroxyphenyl)propanoate; trans-2-Hydroxycinnamate; alpha-Oxo-benzeneacetic acid; 3-Oxoadipyl-CoA; D-Phenylalanine; 2-Phenylacetamide; 2-Hydroxy-3-phenylpropenoate; N-Acetyl-L-phenylalanine; 4-Hydroxy-2-oxopentanoate; 3-(2,3-Dihydroxyphenyl)propanoate; Phenylacetylglutamine; 2-Hydroxy-6-oxonona-2,4-diene-1,9-dioate; Phenethylamine; 3-Hydroxyphenylacetate; Phenylacetylglycine; Phenyllactate; Phenylpropanoate; 2-Hydroxyphenylacetate; Phenylethyl alcohol; 2,6-Dihydroxyphenylacetate; Phenylacetic acid; 3-(3-Hydroxyphenyl)propanoic acid; cis-3-(Carboxy-ethyl)-3,5-cyclo-hexadiene-1,2-diol; trans-3-Hydroxycinnamate; cis-3-(3-Carboxyethenyl)-3,5-cyclohexadiene-1,2-diol; trans-2,3-Dihydroxycinnamate; 2-Hydroxy-6-ketononatrienedioate; 5-Carboxy-2-pentenoyl-CoA; (3S)-3-Hydroxyadipyl-CoA; Phenylglyoxylyl-CoA; 3-Oxo-5,6-dehydrosuberyl-CoA; 3-Oxo-5,6-dehydrosuberyl-CoA semialdehyde; 2-Oxepin-2(3H)-ylideneacetyl-CoA; 2-(1,2-Epoxy-1,2-dihydrophenyl)acetyl-CoA

Related pathways:
- Glycolysis / Gluconeogenesis; Citrate cycle (TCA cycle); Tyrosine metabolism; Phenylalanine, tyrosine and tryptophan biosynthesis
